Pathway: Biosynthesis of various plant secondary metabolites - Salinicoccus halodurans
KEGG pathway shv00999
Organism: Salinicoccus halodurans (Prokaryotes > Bacteria > Bacilli > Salinicoccus)
Genes are placed on KEGG's reference pathway by orthology. The organism may not use every step.
Class: Metabolism > Biosynthesis of other secondary metabolites

Reactions:
- L-Methionine => S-Adenosyl-L-methionine. Orthophosphate + Diphosphate + S-Adenosyl-L-methionine <=> ATP + L-Methionine + H2O (R00177, EC 2.5.1.6). Catalysed by S-adenosylmethionine synthetase: AAT16_08865.
- 3-Dehydroshikimate => 3,5-Dehydroshikimate. 3-Dehydroshikimate + NADP+ <=> 3,5-Dehydroshikimate + NADPH + H+ (R12885, EC 1.1.1.25). Catalysed by shikimate dehydrogenase: AAT16_06655.
